Protein lipoylation via exogenous pathway in Leptospira wolbachii serovar Codice str. CDC

Class: Protein modification. Proteins placed by automatic annotation (unreviewed entries).

Other members. Genes: LEP1GSC195_2304 (R9A190)
